Organism: Trametes coccinea BRFM310. Proteins placed by automatic annotation (unreviewed entries).

Sub-pathway: sulfite from sulfate
Step 1 of 3: sulfate adenylyltransferase (EC 2.7.7.4). Genes: MET3 (PYCCODRAFT_1431055, A0A1Y2J0D1)
  sulfate + ATP + H(+) = adenosine 5'-phosphosulfate + diphosphate [RHEA:18133]
Step 2 of 3: adenylyl-sulfate kinase (EC 2.7.1.25). Genes: PYCCODRAFT_1359464 (A0A1Y2J0Y2)
  adenosine 5'-phosphosulfate + ATP = 3'-phosphoadenylyl sulfate + ADP + H(+) [RHEA:24152]

Pathway: hydrogen sulfide biosynthesis (sulfur metabolism) in Trametes coccinea BRFM310.
